A KEGG organism pathway
Organism: Aeromonas jandaei (Prokaryotes > Bacteria > other Gammaproteobacteria > Aeromonas)
Derived from the reference map by orthology, which does not show that the pathway is active here.
Only part of this genome's gene assignments is listed here.

[Reactions]
  L-Tyrosine <=> 3-(4-Hydroxyphenyl)pyruvate. L-Tyrosine + 2-Oxoglutarate <=> 3-(4-Hydroxyphenyl)pyruvate + L-Glutamate (R00734, EC 2.6.1.1, 2.6.1.57, 2.6.1.9). Catalysed by aspartate aminotransferase: I6H43_19060; histidinol-phosphate aminotransferase: hisC (I6H43_21195); aromatic-amino-acid transaminase: I6H43_07880.
  Prephenate => 3-(4-Hydroxyphenyl)pyruvate. Prephenate + NAD+ <=> 3-(4-Hydroxyphenyl)pyruvate + CO2 + NADH + H+ (R01728, EC 1.3.1.12). Catalysed by chorismate mutase / prephenate dehydrogenase: tyrA (I6H43_02790).

The pathway described above: Novobiocin biosynthesis - Aeromonas jandaei
KEGG pathway ajd00401
Class: Metabolism > Biosynthesis of other secondary metabolites
